Polypeptide chain elongation in Corynebacterium lactis RW2-5

Class: Protein biosynthesis. Proteins placed by automatic annotation (unreviewed entries).

Other members. Genes: efp (CLAC_06015, A0A0K2GZY5)
